# Nucleotide metabolism > purines > GMP biosynthesis > AMP deaminase activities

Organism: Setaria italica
Source: MapMan bin assignment (PLAZA 5.0)

Nucleotide metabolism > purines > GMP biosynthesis > AMP deaminase activities > membrane-associated AMP deaminase (FAC1) (2):
- Seita.2G442900
- Seita.3G277100

Nucleotide metabolism > purines > GMP biosynthesis > AMP deaminase activities > N6-methylated-AMP deaminase (MAPDA/ADAL) (1):
Seita.2G419900

Identifier: 6.1.2.1
Parent bin: Nucleotide metabolism > purines > GMP biosynthesis
Child terms with annotated genes: Nucleotide metabolism > purines > GMP biosynthesis > AMP deaminase activities > membrane-associated AMP deaminase (FAC1) (2); Nucleotide metabolism > purines > GMP biosynthesis > AMP deaminase activities > N6-methylated-AMP deaminase (MAPDA/ADAL) (1)
